Regulon: M569_05693 targets
Species: Genlisea aurea
Database: PlantRegMap
Method: promoter scan with the factor's binding motif, no further support

Genes with the motif in their promoter (376):
M569_15304, M569_16333, M569_00118, M569_12353, M569_08692, M569_04521, M569_04510, M569_17485, M569_15403, M569_12774, M569_09827, M569_08865, M569_01027, M569_04153, M569_10956, M569_00507, M569_06964, M569_06308, M569_03525, M569_15298, M569_08933, M569_06515, M569_04546, M569_14774, M569_11771,
M569_11959, M569_03065, M569_04547, M569_11258, M569_14538, M569_07485, M569_15255, M569_14997, M569_01459, M569_07462, M569_05884, M569_04378, M569_17187, M569_14437, M569_10843, M569_08477, M569_13272, M569_03155, M569_15190, M569_10716, M569_13531, M569_15303, M569_07922, M569_03250, M569_06756,
M569_08281, M569_06563, M569_14103, M569_14860, M569_14719, M569_05901, M569_13140, M569_14648, M569_10683, M569_05136, M569_10404, M569_16018, M569_16860, M569_05945, M569_06774, M569_10033, M569_01828, M569_03436, M569_11203, M569_03095, M569_14435, M569_06567, M569_04673, M569_02774, M569_00598,
M569_06345, M569_11020, M569_07003, M569_01512, M569_02586, M569_00013, M569_03818, M569_04968, M569_03734, M569_12067, M569_15420, M569_02930, M569_09065, M569_02421, M569_03115, M569_15958, M569_03273, M569_16050, M569_05406, M569_13713, M569_02894, M569_11012, M569_12191, M569_00506, M569_10030,
M569_01507, M569_09938, M569_17525, M569_09949, M569_02536, M569_13038, M569_12188, M569_06601, M569_16425, M569_02030, M569_15537, M569_00830, M569_11298, M569_10499, M569_07141, M569_12239, M569_01424, M569_00185, M569_10316, M569_01678, M569_09047, M569_03902, M569_06596, M569_03560, M569_07767,
M569_07381, M569_16528, M569_11783, M569_06808, M569_14407, M569_11098, M569_01303, M569_03555, M569_01213, M569_05408, M569_07347, M569_09820, M569_16332, M569_04280, M569_06322, M569_01373, M569_07727, M569_17237, M569_12295, M569_05597, M569_00041, M569_16852, M569_01983, M569_05132, M569_08250,
M569_15371, M569_12915, M569_06932, M569_05654, M569_12647, M569_01514, M569_03781, M569_16757, M569_10456, M569_14831, M569_11394, M569_13821, M569_00988, M569_14032, M569_15596, M569_11917, M569_10854, M569_08736, M569_06928, M569_14315, M569_13345, M569_16023, M569_02618, M569_05113, M569_04100,
M569_13015, M569_06015, M569_01785, M569_13141, M569_09591, M569_12030, M569_11292, M569_03192, M569_01786, M569_04789, M569_03723, M569_11538, M569_04265, M569_07025, M569_13186, M569_03514, M569_14215, M569_09396, M569_15982, M569_10105, M569_01026, M569_02928, M569_13045, M569_13884, M569_08817,
M569_07686, M569_14777, M569_10308, M569_01404, M569_14158, M569_13112, M569_01049, M569_05873, M569_12946, M569_09994, M569_13353, M569_09216, M569_09071, M569_13350, M569_10653, M569_00771, M569_08139, M569_00432, M569_03078, M569_09796, M569_16362, M569_05315, M569_15197, M569_14650, M569_00396,
M569_10961, M569_04303, M569_07438, M569_07152, M569_15223, M569_16842, M569_09892, M569_01278, M569_04773, M569_03116, M569_02764, M569_05764, M569_12415, M569_14689, M569_05813, M569_02624, M569_12169, M569_10512, M569_12985, M569_10845, M569_03357, M569_00097, M569_14746, M569_05652, M569_12452,
M569_08474, M569_12344, M569_10586, M569_04295, M569_05694, M569_00589, M569_02588, M569_08572, M569_14865, M569_09477, M569_11005, M569_14779, M569_01946, M569_08762, M569_15722, M569_15648, M569_09074, M569_02316, M569_03670, M569_11824, M569_08685, M569_03934, M569_07289, M569_15191, M569_07282,
M569_02619, M569_03454, M569_06438, M569_13346, M569_12638, M569_12035, M569_06198, M569_05437, M569_07926, M569_13331, M569_13588, M569_16801, M569_11016, M569_12680, M569_17556, M569_05719, M569_01704, M569_03727, M569_08045, M569_14033, M569_11102, M569_13822, M569_03488, M569_12699, M569_11384,
M569_05435, M569_10155, M569_16027, M569_02902, M569_02131, M569_15183, M569_06677, M569_14868, M569_14909, M569_04299, M569_11339, M569_04110, M569_14085, M569_16391, M569_15935, M569_07388, M569_05871, M569_08214, M569_14049, M569_06577, M569_16709, M569_01284, M569_04957, M569_02721, M569_00582,
M569_13457, M569_03013, M569_12745, M569_06573, M569_14952, M569_05316, M569_12656, M569_13351, M569_03911, M569_00009, M569_02419, M569_04859, M569_11645, M569_05692, M569_12120, M569_07463, M569_17686, M569_06784, M569_01117, M569_15948, M569_11546, M569_14788, M569_11021, M569_12389, M569_05300,
M569_14685, M569_07373, M569_17484, M569_04931, M569_04958, M569_04856, M569_06921, M569_01241, M569_02927, M569_01908, M569_06995, M569_02782, M569_06842, M569_10403, M569_11131, M569_16729, M569_03477, M569_15649, M569_02993, M569_01749, M569_01460, M569_14889, M569_06954, M569_05996, M569_13641,
M569_13176
